Sned1
Organism: Mus musculus (translated from human by orthology)
Identifier: Q70E20
Protein name: Sushi, nidogen and EGF-like domain-containing protein 1

Regulation collected from pathway and interaction resources:
- Phosphorylation at Thr1239 by Mapk1 [PhosphoSite]